L-leucine biosynthesis in Micromonospora echinaurantiaca

Class: Amino-acid biosynthesis. Proteins placed by automatic annotation (unreviewed entries).

Sub-pathway: L-leucine from 3-methyl-2-oxobutanoate
Step 1 of 4: 2-isopropylmalate synthase (EC 2.3.3.13). Genes: leuA (GA0070609_5585, A0A1C5K6M1)
  3-methyl-2-oxobutanoate + acetyl-CoA + H2O = (2S)-2-isopropylmalate + CoA + H(+) [RHEA:21524]
Step 2 of 4: 3-isopropylmalate dehydratase (EC 4.2.1.33). Genes: leuC (GA0070609_4521, A0A1C5JJN0), leuD (GA0070609_4520, A0A1C5JK42)
  (2R,3S)-3-isopropylmalate = (2S)-2-isopropylmalate [RHEA:32287]
Step 4 of 4: branched-chain-amino-acid transaminase (EC 2.6.1.42). Genes: GA0070609_4544 (A0A1C5JJZ3)
  L-valine + 2-oxoglutarate = 3-methyl-2-oxobutanoate + L-glutamate [RHEA:24813]
  L-isoleucine + 2-oxoglutarate = (S)-3-methyl-2-oxopentanoate + L-glutamate [RHEA:24801]
  L-leucine + 2-oxoglutarate = 4-methyl-2-oxopentanoate + L-glutamate [RHEA:18321]
